Membrane Metabolism in Nonomuraea maritima CGMCC 4 5681
Subsystem of EMBL GEMs Nonomuraea maritima CGMCC 4 5681, a genome-scale metabolic model of Nonomuraea maritima CGMCC 4 5681. It holds 10 reactions and 2 genes.
The model file names no subsystems; reactions are grouped by the subsystem or pathway that their identifiers have in BiGG, VMH, KEGG or MetaCyc, so a group may be only a fragment of its pathway.

1. FASm220
   3 H+ + (S)-Methylmalonyl-CoA + 2 Nicotinamide adenine dinucleotide phosphate - reduced + Arachidic acid → CO2 + Coenzyme A + H2O + 2 Nicotinamide adenine dinucleotide phosphate + Methyl behenic acid  (cytosol)
   Genes: WP_090759507.1

2. FASm240
   3 H+ + (S)-Methylmalonyl-CoA + 2 Nicotinamide adenine dinucleotide phosphate - reduced + Methyl behenic acid → CO2 + Coenzyme A + H2O + 2 Nicotinamide adenine dinucleotide phosphate + Dimethyl lignoceric acid  (cytosol)
   Genes: WP_090759507.1

3. FASm260
   3 H+ + (S)-Methylmalonyl-CoA + 2 Nicotinamide adenine dinucleotide phosphate - reduced + Dimethyl lignoceric acid → CO2 + Coenzyme A + H2O + 2 Nicotinamide adenine dinucleotide phosphate + Tri-methyl hexacosanoate  (cytosol)
   Genes: WP_090759507.1

4. FASm280
   3 H+ + (S)-Methylmalonyl-CoA + 2 Nicotinamide adenine dinucleotide phosphate - reduced + Tri-methyl hexacosanoate → CO2 + Coenzyme A + H2O + 2 Nicotinamide adenine dinucleotide phosphate + Tetra-methyl octacosanoate  (cytosol)
   Genes: WP_090759507.1

5. PDIMAS
   2 H+ + 2 Tetra-methyl octacosanoate + Phthiocerol A → 2 H2O + Phthiocerol dimycocerosate A (Mtb)  (cytosol)

6. GGLUCT2
   5 L Glutamyl L alanine → L-Alanine + 5-Oxoproline  (cytosol)

7. PREPTHS
   14 H+ + 2 Malonyl-CoA + 2 (S)-Methylmalonyl-CoA + 10 Nicotinamide adenine dinucleotide phosphate - reduced + Eicosanoyl-ACP (n-C20:0) → 2 CO2 + 4 Coenzyme A + 5 H2O + 10 Nicotinamide adenine dinucleotide phosphate + Phthiocerol precursor bound ACP  (cytosol)

8. PREPHACPH
   H2O + Phthiocerol precursor bound ACP → Acyl carrier protein + H+ + Phthiocerol precursor  (cytosol)
   Genes: WP_090768859.1

9. PHTHDLS
   H+ + Phthiocerol precursor → CO2 + Phthiodolone  (cytosol)

10. PHTHS
   S-Adenosyl-L-methionine + Nicotinamide adenine dinucleotide phosphate - reduced + Phthiodolone → S-Adenosyl-L-homocysteine + Nicotinamide adenine dinucleotide phosphate + Phthiocerol A  (cytosol)